L-histidine degradation into L-glutamate in Citrobacter rodentium ICC168

Class: Amino-acid degradation. Proteins placed by automatic annotation (unreviewed entries).

Sub-pathway: N-formimidoyl-L-glutamate from L-histidine
Step 1 of 3: histidine ammonia-lyase (EC 4.3.1.3). Genes: hutH (ROD_07731, D2TPI1)
  L-histidine = trans-urocanate + NH4(+) [RHEA:21232]
Step 2 of 3: urocanate hydratase (EC 4.2.1.49). Genes: hutU (ROD_07721, D2TPI0)
  4-imidazolone-5-propanoate = trans-urocanate + H2O [RHEA:13101]
Step 3 of 3: imidazolonepropionase (EC 3.5.2.7). Genes: hutI (ROD_07691, D2TPH7)
  4-imidazolone-5-propanoate + H2O = N-formimidoyl-L-glutamate [RHEA:23660]

Sub-pathway: L-glutamate from N-formimidoyl-L-glutamate (hydrolase route)
Step 1 of 1: formimidoylglutamase (EC 3.5.3.8). Genes: hutG (ROD_07701, D2TPH8)
  N-formimidoyl-L-glutamate + H2O = formamide + L-glutamate [RHEA:22492]
